One subsystem of EMBL GEMs Jeotgalibacillus malaysiensis D5, a genome-scale metabolic model of Jeotgalibacillus malaysiensis D5: 20 reactions and 21 genes.
The model file names no subsystems; reactions are grouped by the subsystem or pathway that their identifiers have in BiGG, VMH, KEGG or MetaCyc, so a group may be only a fragment of its pathway.

- L-Aspartate + Carbamoyl phosphate => N-Carbamoyl-L-aspartate + H+ + Phosphate in the cytosol. Aspartate carbamoyltransferase (EC 2.1.3.2), encoded by WP_039808765.1.
- (S)-Dihydroorotate + H2O <=> N-Carbamoyl-L-aspartate + H+ in the cytosol. Dihydroorotase (EC 3.5.2.3), encoded by WP_039808767.1.
- ATP + L-Glutamine + H2O + UTP => ADP + CTP + L-Glutamate + 2 H+ + Phosphate in the cytosol. CTP synthase (glutamine) (EC 6.3.4.2), encoded by WP_039811626.1.
- (S)-Dihydroorotate + O2 => Hydrogen peroxide + Orotate in the cytosol. Dihydoorotic acid dehydrogenase  irreversible (EC 1.3.99.11), encoded by WP_039808772.1 and WP_039808774.1.
- Orotidine 5'-phosphate + Diphosphate <=> Orotate + 5-Phospho-alpha-D-ribose 1-diphosphate in the cytosol. Orotate phosphoribosyltransferase (EC 2.4.2.10), encoded by WP_039808778.1.
- L-Glutamine + H2O + 5-Phospho-alpha-D-ribose 1-diphosphate => L-Glutamate + Diphosphate + 5-Phospho-beta-D-ribosylamine in the cytosol. Glutamine phosphoribosyldiphosphate amidotransferase (EC 2.4.2.14), encoded by WP_039813286.1.
- ATP + Glycine + 5-Phospho-beta-D-ribosylamine <=> ADP + N1-(5-Phospho-D-ribosyl)glycinamide + H+ + Phosphate in the cytosol. Phosphoribosylglycinamide synthase (EC 6.3.4.13), encoded by WP_039807844.1.
- 10-Formyltetrahydrofolate + N1-(5-Phospho-D-ribosyl)glycinamide <=> N2-Formyl-N1-(5-phospho-D-ribosyl)glycinamide + H+ + 5,6,7,8-Tetrahydrofolate in the cytosol. Phosphoribosylglycinamide formyltransferase (EC 2.1.2.2), encoded by WP_039807839.1.
- ATP + N2-Formyl-N1-(5-phospho-D-ribosyl)glycinamide + L-Glutamine + H2O => ADP + 2-(Formamido)-N1-(5-phospho-D-ribosyl)acetamidine + L-Glutamate + H+ + Phosphate in the cytosol. Phosphoribosylformylglycinamidine synthase (EC 6.3.5.3), encoded by WP_039808059.1.
- 10-Formyltetrahydrofolate + 5-Amino-1-(5-Phospho-D-ribosyl)imidazole-4-carboxamide <=> 5-Formamido-1-(5-phospho-D-ribosyl)imidazole-4-carboxamide + 5,6,7,8-Tetrahydrofolate in the cytosol. Phosphoribosylaminoimidazolecarboxamide formyltransferase (EC 2.1.2.3), encoded by WP_039807842.1.
- H+ + Orotidine 5'-phosphate => CO2 + UMP in the cytosol. Orotidine-5'-phosphate decarboxylase (EC 4.1.1.23), encoded by WP_039808776.1.
- 5-amino-1-(5-phospho-D-ribosyl)imidazole-4-carboxylate + L-Aspartate + ATP => (S)-2-[5-Amino-1-(5-phospho-D-ribosyl)imidazole-4-carboxamido]succinate + ADP + H+ + Phosphate in the cytosol. Phosphoribosylaminoimidazolesuccinocarboxamide synthase (EC 6.3.2.6), encoded by WP_039807829.1.
- (S)-2-[5-Amino-1-(5-phospho-D-ribosyl)imidazole-4-carboxamido]succinate <=> 5-Amino-1-(5-Phospho-D-ribosyl)imidazole-4-carboxamide + Fumarate in the cytosol. Adenylosuccinate lyase (EC 4.3.2.2), encoded by WP_039807827.1.
- N6-(1,2-Dicarboxyethyl)-AMP <=> AMP + Fumarate in the cytosol. Adenylsuccinate lyase (EC 4.3.2.2), encoded by WP_039807827.1.
- L-Aspartate + GTP + IMP => N6-(1,2-Dicarboxyethyl)-AMP + GDP + 2 H+ + Phosphate in the cytosol. Adenylosuccinate synthase (EC 6.3.4.4), encoded by WP_039812918.1.
- DATP + GMP <=> DADP + GDP in the cytosol. Guanylate kinase  GMPdATP (EC 2.7.4.8), encoded by WP_039808786.1.
- GMP + 2 H+ + NADPH => IMP + NADP+ + Ammonium in the cytosol. GMP reductase (EC 1.7.1.7), encoded by WP_039812687.1.
- H2O + IMP + NAD+ => H+ + NADH + Xanthosine 5'-phosphate in the cytosol. IMP dehydrogenase (EC 1.1.1.205), encoded by WP_039806093.1 or WP_039807312.1.
- ATP + Ammonium + Xanthosine 5'-phosphate => AMP + GMP + 2 H+ + Diphosphate in the cytosol. GMP synthase (EC 6.3.5.2), encoded by WP_039807191.1.
- ATP + L-Glutamine + H2O + Xanthosine 5'-phosphate => AMP + L-Glutamate + GMP + 2 H+ + Diphosphate in the cytosol. GMP synthase (EC 6.3.5.2), encoded by WP_039807191.1 or WP_039807805.1.

Subsystem: Purine and Pyrimidine Biosynthesis